Organism: Acetobacter lovaniensis. Proteins placed by automatic annotation (unreviewed entries).

Sub-pathway: chorismate from D-erythrose 4-phosphate and phosphoenolpyruvate
Step 2 of 7: 3-dehydroquinate synthase (EC 4.2.3.4); shikimate kinase (EC 2.7.1.71). Genes: aroK (HNR55_000464, A0A841QCD3)
  7-phospho-2-dehydro-3-deoxy-D-arabino-heptonate = 3-dehydroquinate + phosphate [RHEA:21968]
  shikimate + ATP = 3-phosphoshikimate + ADP + H(+) [RHEA:13121]
Step 3 of 7: 3-dehydroquinate dehydratase (EC 4.2.1.10). Genes: aroQ (HNR55_001634, A0A841QF19)
  3-dehydroquinate = 3-dehydroshikimate + H2O [RHEA:21096]
Step 4 of 7: shikimate dehydrogenase (NADP(+)) (EC 1.1.1.25). Genes: aroE (HNR55_000429, A0A841QBS5)
  shikimate + NADP(+) = 3-dehydroshikimate + NADPH + H(+) [RHEA:17737]
Step 6 of 7: 3-phosphoshikimate 1-carboxyvinyltransferase (EC 2.5.1.19). Genes: aroA (HNR55_002279, A0A841QHN3)
  3-phosphoshikimate + phosphoenolpyruvate = 5-O-(1-carboxyvinyl)-3-phosphoshikimate + phosphate [RHEA:21256]
Step 7 of 7: chorismate synthase (EC 4.2.3.5). Genes: aroC (HNR55_000143, A0A841QBL3)
  5-O-(1-carboxyvinyl)-3-phosphoshikimate = chorismate + phosphate [RHEA:21020]

Pathway: chorismate biosynthesis (metabolic intermediate biosynthesis) in Acetobacter lovaniensis.
